Base excision repair - Leptotrichia shahii
KEGG pathway lsz03410
Organism: Leptotrichia shahii (Prokaryotes > Bacteria > Fusobacteriota > Leptotrichia)
Projected from a reference pathway through KEGG orthologs, so not all of it need apply to this organism.
Class: Genetic Information Processing > Replication and repair

Base excision repair (BER) is the predominant DNA damage repair pathway for the processing of small base lesions, derived from oxidation and alkylation damages. BER is normally defined as DNA repair initiated by lesion-specific DNA glycosylases and completed by either of the two sub-pathways: short-patch BER where only one nucleotide is replaced and long-patch BER where 2-13 nucleotides are replaced. Each sub-pathway of BER relies on the formation of protein complexes that assemble at the site of the DNA lesion and facilitate repair in a coordinated fashion. This process of complex formation appears to provide an increase in specificity and efficiency to the BER pathway, thereby facilitating the maintenance of genome integrity by preventing the accumulation of highly toxic repair intermediates.

Genes:
* JCM16776_1407: endonuclease III [K10773; EC 3.2.2.-, 4.2.99.18]
* JCM16776_1273: uracil-DNA glycosylase [K03648; EC 3.2.2.27]
* JCM16776_1334: putative 3-methyladenine DNA glycosylase [K03652; EC 3.2.2.21]
* tag (JCM16776_0809): DNA-3-methyladenine glycosylase 1 [K01246; EC 3.2.2.20]
* JCM16776_1066: phage SPO1 DNA polymerase-like protein [K21929; EC 3.2.2.27]
* JCM16776_1213: endonuclease IV [K01151; EC 3.1.21.2]
* recJ (JCM16776_0945): single-stranded-DNA-specific exonuclease RecJ [K07462; EC 3.1.-.-]
* recJ (JCM16776_1586): single-stranded-DNA-specific exonuclease RecJ [K07462; EC 3.1.-.-]
* JCM16776_0800: NAD-dependent DNA ligase [K01972; EC 6.5.1.2]
